L-serine biosynthesis in Chloebia gouldiae

Class: Amino-acid biosynthesis. Proteins placed by automatic annotation (unreviewed entries).

Sub-pathway: L-serine from 3-phospho-D-glycerate
Step 2 of 3: phosphoserine transaminase (EC 2.6.1.52). Genes: DV515_00005326 (A0A3L8SNM9)
  O-phospho-L-serine + 2-oxoglutarate = 3-phosphooxypyruvate + L-glutamate [RHEA:14329]
Step 3 of 3: phosphoserine phosphatase (EC 3.1.3.3). Genes: DV515_00014384 (A0A3L8RYE0)
  O-phospho-D-serine + H2O = D-serine + phosphate [RHEA:24873]
  O-phospho-L-serine + H2O = L-serine + phosphate [RHEA:21208]
